Pathway: Taurine and hypotaurine metabolism - Astur gentilis (Northern goshawk)
KEGG pathway agen00430
Organism: Astur gentilis (Northern goshawk) (Eukaryotes > Animals > Birds > Accipitriformes)
Projected from a reference pathway through KEGG orthologs, so not all of it need apply to this organism.
Class: Metabolism > Metabolism of other amino acids

Reactions:
* L-Cysteine => 3-Sulfino-L-alanine. L-Cysteine + Oxygen <=> 3-Sulfino-L-alanine (R00893, EC 1.13.11.20). Catalysed by cysteine dioxygenase: CDO1 (126036210).
* L-Cysteate => Taurine. L-Cysteate <=> Taurine + CO2 (R01682, EC 4.1.1.15, 4.1.1.29). Catalysed by glutamate decarboxylase: GAD1 (126041818), GAD2 (126037675); sulfinoalanine decarboxylase / aspartate 1-decarboxylase: CSAD (126037352), GADL1 (126037789).
* Taurine => 5-L-Glutamyl-taurine. (5-L-Glutamyl)-peptide + Taurine <=> Peptide + 5-L-Glutamyl-taurine (R01687, EC 2.3.2.2). Catalysed by gamma-glutamyltranspeptidase / glutathione hydrolase: GGT7 (126045308); gamma-glutamyltranspeptidase / glutathione hydrolase / leukotriene-C4 hydrolase: GGT1 (126040670), GGT5 (126041072).
* Taurine => Taurocholate. Choloyl-CoA + Taurine <=> CoA + Taurocholate (R03720, EC 2.3.1.65). Catalysed by bile acid-CoA:amino acid N-acyltransferase: 126046987.
* 3-Sulfino-L-alanine => Hypotaurine. 3-Sulfino-L-alanine <=> Hypotaurine + CO2 (R02466, EC 4.1.1.15, 4.1.1.29). Catalysed by glutamate decarboxylase: GAD1, GAD2; sulfinoalanine decarboxylase / aspartate 1-decarboxylase: CSAD, GADL1.
* Hypotaurine => Taurine. Hypotaurine + NADPH + H+ + Oxygen <=> Taurine + NADP+ + H2O (R12959, EC 1.8.1.-). Catalysed by dimethylaniline monooxygenase (N-oxide forming) / hypotaurine monooxygenase: 126041609, 126042338, 126042339, 126042370.
* Cysteamine => Hypotaurine. Cysteamine + Oxygen <=> Hypotaurine (R02467, EC 1.13.11.19). Catalysed by cysteamine dioxygenase: ADO (126042503).

Compounds on the reference map, across all species:
Pyruvate; Acetyl-CoA; L-Glutamate; 2-Oxoglutarate; Acetate; L-Alanine; Acetaldehyde; Sulfite; L-Cysteine; Acetyl phosphate; Taurine; L-Cysteate; Hypotaurine; Sulfoacetaldehyde; 3-Sulfino-L-alanine; Cysteamine; Taurocyamine; N-Phosphotaurocyamine; Taurocholate; 2-Hydroxyethanesulfonate; 5-L-Glutamyl-taurine; Aminoacetaldehyde; Sulfoacetate; Sulfoacetyl-CoA

Related pathways:
* Cysteine and methionine metabolism; Glutathione metabolism; Pyruvate metabolism; Sulfur metabolism
